CDP-diacylglycerol biosynthesis in Actinocrispum wychmicini

Class: Phospholipid metabolism. Proteins placed by automatic annotation (unreviewed entries).

Sub-pathway: CDP-diacylglycerol from sn-glycerol 3-phosphate
Step 3 of 3: phosphatidate cytidylyltransferase (EC 2.7.7.41). Genes: EV192_106412 (A0A4R2JEI9)
  a 1,2-diacyl-sn-glycero-3-phosphate + CTP + H(+) = a CDP-1,2-diacyl-sn-glycerol + diphosphate [RHEA:16229]
